Pyridoxal 5'-phosphate salvage in Marinigracilibium pacificum

Class: Cofactor metabolism. Proteins placed by automatic annotation (unreviewed entries).

Sub-pathway: pyridoxal 5'-phosphate from pyridoxine 5'-phosphate
Step 1 of 1: pyridoxal 5'-phosphate synthase (EC 1.4.3.5). Genes: pdxH (HH304_06005, A0A848IW83)
  pyridoxine 5'-phosphate + O2 = pyridoxal 5'-phosphate + H2O2 [RHEA:15149]
  pyridoxamine 5'-phosphate + O2 + H2O = pyridoxal 5'-phosphate + H2O2 + NH4(+) [RHEA:15817]
